L-proline degradation into L-glutamate in Bos grunniens

Class: Amino-acid degradation. Proteins placed by automatic annotation (unreviewed entries).

Sub-pathway: L-glutamate from L-proline
Step 2 of 2: L-glutamate gamma-semialdehyde dehydrogenase (EC 1.2.1.88). Genes: ALDH4A1 (A0A8B9WCB0)
  L-glutamate 5-semialdehyde + NAD(+) + H2O = L-glutamate + NADH + 2 H(+) [RHEA:30235]
